# Lysine degradation - Jeotgalicoccus sp. ATCC 8456
KEGG pathway jea00310
Organism: Jeotgalicoccus sp. ATCC 8456 (Prokaryotes > Bacteria > Bacilli > Jeotgalicoccus)
Projected from a reference pathway through KEGG orthologs, so not all of it need apply to this organism.
Class: Metabolism > Amino acid metabolism

## Reactions
* 5-Oxopentanoate <=> Glutarate. 5-Oxopentanoate + NAD+ + H2O <=> Glutarate + NADH + H+ (R02401, EC 1.2.1.20). Catalysed by succinate-semialdehyde dehydrogenase / glutarate-semialdehyde dehydrogenase: JEM45_00590.
* (S)-2-Hydroxyglutarate => 2-Oxoglutarate. (S)-2-Hydroxyglutarate + Quinone <=> 2-Oxoglutarate + Hydroquinone (R12217, EC 1.1.5.13). Catalysed by (S)-2-hydroxyglutarate dehydrogenase: lhgO (JEM45_09350).
* [Dihydrolipoyllysine-residue succinyltransferase] S-glutaryldihydrolipoyllysine => Glutaryl-CoA. Glutaryl-CoA + Enzyme N6-(dihydrolipoyl)lysine <=> CoA + [Dihydrolipoyllysine-residue succinyltransferase] S-glutaryldihydrolipoyllysine (R02571, EC 2.3.1.61). Catalysed by 2-oxoglutarate dehydrogenase E2 component (dihydrolipoamide succinyltransferase): odhB (JEM45_01710).
* Enzyme N6-(dihydrolipoyl)lysine => Enzyme N6-(lipoyl)lysine. Enzyme N6-(dihydrolipoyl)lysine + NAD+ <=> Enzyme N6-(lipoyl)lysine + NADH + H+ (R07618, EC 1.8.1.4). Catalysed by dihydrolipoyl dehydrogenase: lpdA (JEM45_02130), lpdA (JEM45_04225), JEM45_07890.
* 4-Trimethylammoniobutanal => 4-Trimethylammoniobutanoate. 4-Trimethylammoniobutanal + NAD+ + H2O <=> 4-Trimethylammoniobutanoate + NADH + H+ (R03283, EC 1.2.1.3). Catalysed by aldehyde dehydrogenase (NAD+): JEM45_06610, JEM45_06815.
